L-arginine biosynthesis in Thiopseudomonas denitrificans

Class: Amino-acid biosynthesis. Proteins placed by automatic annotation (unreviewed entries).

Sub-pathway: N(2)-acetyl-L-ornithine from L-glutamate
Step 1 of 4: amino-acid N-acetyltransferase (EC 2.3.1.1). Genes: argA (DFQ45_1195, A0A4R6TPZ1)
  L-glutamate + acetyl-CoA = N-acetyl-L-glutamate + CoA + H(+) [RHEA:24292]
Step 1 of 4: amino-acid N-acetyltransferase (EC 2.3.1.1); glutamate N-acetyltransferase (EC 2.3.1.35). Genes: argJ (DFQ45_10386, A0A4R6U100)
  L-glutamate + acetyl-CoA = N-acetyl-L-glutamate + CoA + H(+) [RHEA:24292]
  N(2)-acetyl-L-ornithine + L-glutamate = N-acetyl-L-glutamate + L-ornithine [RHEA:15349]
Step 2 of 4: acetylglutamate kinase (EC 2.7.2.8). Genes: argB (DFQ45_10919, A0A4R6TTM1)
  N-acetyl-L-glutamate + ATP = N-acetyl-L-glutamyl 5-phosphate + ADP [RHEA:14629]
Step 3 of 4: N-acetyl-gamma-glutamyl-phosphate reductase (EC 1.2.1.38). Genes: argC (DFQ45_11832, A0A4R6TTY2)
  N-acetyl-L-glutamate 5-semialdehyde + phosphate + NADP(+) = N-acetyl-L-glutamyl 5-phosphate + NADPH + H(+) [RHEA:21588]
Step 4 of 4: acetylornithine transaminase (EC 2.6.1.11). Genes: argD (DFQ45_102214, A0A4R6TZV4)
  N(2)-acetyl-L-ornithine + 2-oxoglutarate = N-acetyl-L-glutamate 5-semialdehyde + L-glutamate [RHEA:18049]

Sub-pathway: carbamoyl phosphate from bicarbonate
Step 1 of 1: carbamoyl-phosphate synthase (glutamine-hydrolyzing) (EC 6.3.5.5). Genes: carA (DFQ45_11468, A0A4R6TSD2)
  hydrogencarbonate + L-glutamine + 2 ATP + H2O = carbamoyl phosphate + L-glutamate + 2 ADP + phosphate + 2 H(+) [RHEA:18633]
  L-glutamine + H2O = L-glutamate + NH4(+) [RHEA:15889]
Step 1 of 1: carbamoyl-phosphate synthase (glutamine-hydrolyzing) (EC 6.3.5.5); carbamoyl-phosphate synthase (ammonia) (EC 6.3.4.16). Genes: carB (DFQ45_11470, A0A4R6TVD3)
  hydrogencarbonate + L-glutamine + 2 ATP + H2O = carbamoyl phosphate + L-glutamate + 2 ADP + phosphate + 2 H(+) [RHEA:18633]
  hydrogencarbonate + NH4(+) + 2 ATP = carbamoyl phosphate + 2 ADP + phosphate + 2 H(+) [RHEA:18029]

Sub-pathway: L-arginine from L-ornithine and carbamoyl phosphate
Step 2 of 3: argininosuccinate synthase (EC 6.3.4.5). Genes: argG (DFQ45_104124, A0A4R6U289)
  L-citrulline + L-aspartate + ATP = 2-(N(omega)-L-arginino)succinate + AMP + diphosphate + H(+) [RHEA:10932]
Step 3 of 3: argininosuccinate lyase (EC 4.3.2.1). Genes: argH (DFQ45_11091, A0A4R6TUP0)
  2-(N(omega)-L-arginino)succinate = fumarate + L-arginine [RHEA:24020]
